A KEGG organism pathway
Organism: Planococcus maritimus (Prokaryotes > Bacteria > Bacilli > Planococcus)
Projected from a reference pathway through KEGG orthologs, so not all of it need apply to this organism.
Only part of this genome's gene assignments is listed here.

[Reaction sequence 1]
(1) D-Glyceraldehyde 3-phosphate + Pyruvate <=> 1-Deoxy-D-xylulose 5-phosphate. Pyruvate + D-Glyceraldehyde 3-phosphate <=> 1-Deoxy-D-xylulose 5-phosphate + CO2 (R05636, EC 2.2.1.7). Catalysed by 1-deoxy-D-xylulose-5-phosphate synthase: BBI11_08580.
(2) 1-Deoxy-D-xylulose 5-phosphate => 2-C-Methyl-D-erythritol 4-phosphate. 2-C-Methyl-D-erythritol 4-phosphate + NADP+ <=> 1-Deoxy-D-xylulose 5-phosphate + NADPH + H+ (R05688, EC 1.1.1.267). Catalysed by 1-deoxy-D-xylulose-5-phosphate reductoisomerase: BBI11_10680.
(3) 2-C-Methyl-D-erythritol 4-phosphate => 4-(Cytidine 5'-diphospho)-2-C-methyl-D-erythritol. 2-C-Methyl-D-erythritol 4-phosphate + CTP <=> 4-(Cytidine 5'-diphospho)-2-C-methyl-D-erythritol + Diphosphate (R05633, EC 2.7.7.60). Catalysed by 2-C-methyl-D-erythritol 4-phosphate cytidylyltransferase: BBI11_01370.
(4) 4-(Cytidine 5'-diphospho)-2-C-methyl-D-erythritol => 2-Phospho-4-(cytidine 5'-diphospho)-2-C-methyl-D-erythritol. 4-(Cytidine 5'-diphospho)-2-C-methyl-D-erythritol + ATP <=> 2-Phospho-4-(cytidine 5'-diphospho)-2-C-methyl-D-erythritol + ADP (R05634, EC 2.7.1.148). Catalysed by 4-diphosphocytidyl-2-C-methyl-D-erythritol kinase: BBI11_01105.
(5) 2-Phospho-4-(cytidine 5'-diphospho)-2-C-methyl-D-erythritol => 2-C-Methyl-D-erythritol 2,4-cyclodiphosphate. 2-Phospho-4-(cytidine 5'-diphospho)-2-C-methyl-D-erythritol <=> 2-C-Methyl-D-erythritol 2,4-cyclodiphosphate + CMP (R05637, EC 4.6.1.12). Catalysed by 2-C-methyl-D-erythritol 2,4-cyclodiphosphate synthase: BBI11_01375.
(6) 2-C-Methyl-D-erythritol 2,4-cyclodiphosphate => 1-Hydroxy-2-methyl-2-butenyl 4-diphosphate. 2-C-Methyl-D-erythritol 2,4-cyclodiphosphate + 2 Reduced ferredoxin <=> 1-Hydroxy-2-methyl-2-butenyl 4-diphosphate + H2O + 2 Oxidized ferredoxin (R08689, EC 1.17.7.1). Catalysed by (E)-4-hydroxy-3-methylbut-2-enyl-diphosphate synthase: BBI11_08375. Alternatively: 1-Hydroxy-2-methyl-2-butenyl 4-diphosphate + H2O + Oxidized flavodoxin <=> 2-C-Methyl-D-erythritol 2,4-cyclodiphosphate + Reduced flavodoxin (R10859, EC 1.17.7.3). Catalysed by (E)-4-hydroxy-3-methylbut-2-enyl-diphosphate synthase: BBI11_08375.
(7) 1-Hydroxy-2-methyl-2-butenyl 4-diphosphate => Isopentenyl diphosphate. 1-Hydroxy-2-methyl-2-butenyl 4-diphosphate + 2 Reduced ferredoxin + 2 H+ <=> Isopentenyl diphosphate + 2 Oxidized ferredoxin + H2O (R05884, EC 1.17.7.4). Catalysed by 4-hydroxy-3-methylbut-2-en-1-yl diphosphate reductase: BBI11_08340.
(8) Isopentenyl diphosphate <=> Dimethylallyl diphosphate (R01123, EC 5.3.3.2). Catalysed by isopentenyl-diphosphate Delta-isomerase: BBI11_10225.

[Reaction sequence 2]
(1) Dimethylallyl diphosphate + Isopentenyl diphosphate => Geranyl diphosphate. Dimethylallyl diphosphate + Isopentenyl diphosphate <=> Diphosphate + Geranyl diphosphate (R01658, EC 2.5.1.1). Catalysed by geranylgeranyl diphosphate synthase, type II: BBI11_08575.
(2) Geranyl diphosphate + Isopentenyl diphosphate => trans,trans-Farnesyl diphosphate. Geranyl diphosphate + Isopentenyl diphosphate <=> Diphosphate + trans,trans-Farnesyl diphosphate (R02003, EC 2.5.1.10). Catalysed by geranylgeranyl diphosphate synthase, type II: BBI11_08575.
(3) trans,trans-Farnesyl diphosphate + Isopentenyl diphosphate => Geranylgeranyl diphosphate. trans,trans-Farnesyl diphosphate + Isopentenyl diphosphate <=> Diphosphate + Geranylgeranyl diphosphate (R02061, EC 2.5.1.29). Catalysed by geranylgeranyl diphosphate synthase, type II: BBI11_08575.

[Further reactions]
Acetyl-CoA <=> Acetoacetyl-CoA. 2 Acetyl-CoA <=> CoA + Acetoacetyl-CoA (R00238, EC 2.3.1.9). Catalysed by acetyl-CoA C-acetyltransferase: BBI11_13960.
1-Hydroxy-2-methyl-2-butenyl 4-diphosphate => Dimethylallyl diphosphate. Dimethylallyl diphosphate + 2 Oxidized ferredoxin + H2O <=> 1-Hydroxy-2-methyl-2-butenyl 4-diphosphate + 2 Reduced ferredoxin + 2 H+ (R08210, EC 1.17.7.4). Catalysed by 4-hydroxy-3-methylbut-2-en-1-yl diphosphate reductase: BBI11_08340.
trans,trans-Farnesyl diphosphate => di-trans,poly-cis-Undecaprenyl diphosphate. trans,trans-Farnesyl diphosphate + 8 Isopentenyl diphosphate <=> di-trans,poly-cis-Undecaprenyl diphosphate + 8 Diphosphate (R06447, EC 2.5.1.31). Catalysed by undecaprenyl diphosphate synthase: BBI11_10690.
trans,trans-Farnesyl diphosphate => all-trans-Heptaprenyl diphosphate. trans,trans-Farnesyl diphosphate + 4 Isopentenyl diphosphate <=> all-trans-Heptaprenyl diphosphate + 4 Diphosphate (R09247, EC 2.5.1.30). Catalysed by heptaprenyl diphosphate synthase component 1: BBI11_10185; heptaprenyl diphosphate synthase component 2: BBI11_10175.

This pathway is Terpenoid backbone biosynthesis - Planococcus maritimus.
KEGG pathway pmat00900
Class: Metabolism > Metabolism of terpenoids and polyketides

[Modules complete in this genome]
C10-C20 isoprenoid biosynthesis, bacteria (M00364)
C5 isoprenoid biosynthesis, non-mevalonate pathway (M00096)
